GDP-L-fucose biosynthesis via de novo pathway in Coptis chinensis

Class: Nucleotide-sugar biosynthesis. Proteins placed by automatic annotation (unreviewed entries).

Sub-pathway: GDP-L-fucose from GDP-alpha-D-mannose
Step 2 of 2: GDP-L-fucose synthase (EC 1.1.1.271). Genes: IFM89_029146 (A0A835MFJ6)
  GDP-beta-L-fucose + NADP(+) = GDP-4-dehydro-alpha-D-rhamnose + NADPH + H(+) [RHEA:18885]
